# Glutathione metabolism - Actinomadura graeca
KEGG pathway agra00480
Organism: Actinomadura graeca (Prokaryotes > Bacteria > Actinomycetota > Actinomadura)
Derived from the reference map by orthology, which does not show that the pathway is active here.
Only part of this genome's gene assignments is listed here.
Class: Metabolism > Metabolism of other amino acids

Reactions:
L-Glutamate => gamma-L-Glutamyl-L-cysteine. ATP + L-Glutamate + L-Cysteine <=> ADP + Orthophosphate + gamma-L-Glutamyl-L-cysteine (R00894, EC 6.3.2.2). Catalysed by glutamate---cysteine ligase: egtA (AGRA3207_006135); glutamate---cysteine ligase / carboxylate-amine ligase: AGRA3207_000389, AGRA3207_006333.
5-Oxoproline => L-Glutamate. ATP + 5-Oxoproline + 2 H2O <=> ADP + Orthophosphate + L-Glutamate (R00251, EC 3.5.2.9). Catalysed by 5-oxoprolinase (ATP-hydrolysing) subunit A: AGRA3207_001617.
Cys-Gly => Glycine + L-Cysteine. Cys-Gly + H2O <=> L-Cysteine + Glycine (R00899, EC 3.4.11.2). Catalysed by aminopeptidase N: pepN (AGRA3207_001832).
R-S-Cysteinylglycine => S-Substituted L-cysteine + Glycine. R-S-Cysteinylglycine + H2O <=> S-Substituted L-cysteine + Glycine (R04951, EC 3.4.11.2). Catalysed by aminopeptidase N: pepN.
NADP+ => NADPH. Isocitrate + NADP+ <=> 2-Oxoglutarate + CO2 + NADPH + H+ (R00267, EC 1.1.1.42). Catalysed by isocitrate dehydrogenase: AGRA3207_003090.
NADP+ => NADPH. 6-Phospho-D-gluconate + NADP+ <=> D-Ribulose 5-phosphate + CO2 + NADPH + H+ (R01528, EC 1.1.1.44). Catalysed by 6-phosphogluconate dehydrogenase: gndA (AGRA3207_007014).
